Menaquinone biosynthesis in Pseudoxanthomonas taiwanensis J19

Class: Quinol/quinone metabolism. Proteins placed by automatic annotation (unreviewed entries).

Sub-pathway: menaquinol from 1,4-dihydroxy-2-naphthoate
Step 2 of 2: demethylmenaquinone methyltransferase (EC 2.1.1.163); 2-methoxy-6-polyprenyl-1,4-benzoquinol methylase (EC 2.1.1.201). Genes: ubiE (L613_000100000420, A0A562E7F8)
  a 2-demethylmenaquinol + S-adenosyl-L-methionine = a menaquinol + S-adenosyl-L-homocysteine + H(+) [RHEA:42640]
  a 2-methoxy-6-(all-trans-polyprenyl)benzene-1,4-diol + S-adenosyl-L-methionine = a 5-methoxy-2-methyl-3-(all-trans-polyprenyl)benzene-1,4-diol + S-adenosyl-L-homocysteine + H(+) [RHEA:28286]
